Pathway: Glycerolipid metabolism - Acinetobacter larvae
KEGG pathway ala00561
Organism: Acinetobacter larvae (Prokaryotes > Bacteria > other Gammaproteobacteria > Acinetobacter)
Derived from the reference map by orthology, which does not show that the pathway is active here.
Class: Metabolism > Lipid metabolism

[Acylglycerol degradation (module M00098, partly present)]
1. Triacylglycerol => 1,2-Diacyl-sn-glycerol. Triacylglycerol + H2O <=> 1,2-Diacyl-sn-glycerol + Fatty acid (R02250, EC 3.1.1.3). Catalysed by triacylglycerol lipase: BFG52_01470.
2. 1,2-Diacyl-sn-glycerol => 1-Acylglycerol. 1,2-Diacyl-sn-glycerol + H2O <=> 1-Acylglycerol + Fatty acid (R02687, EC 3.1.1.3). Catalysed by triacylglycerol lipase: BFG52_01470.
3. 1-Acylglycerol => Glycerol. Reaction R01351. No gene is listed for this step.

[Further reactions]
- sn-Glycerol 3-phosphate => 1-Acyl-sn-glycerol 3-phosphate. sn-Glycerol 3-phosphate + Acyl-CoA <=> 1-Acyl-sn-glycerol 3-phosphate + CoA (R00851, EC 2.3.1.15). Catalysed by glycerol-3-phosphate O-acyltransferase: BFG52_02010.
- 1,2-Diacyl-sn-glycerol => Triacylglycerol. Triacylglycerol + CoA <=> 1,2-Diacyl-sn-glycerol + Acyl-CoA (R02251, EC 2.3.1.20). Catalysed by wax synthase / diacylglycerol O-acyltransferase: BFG52_04020.
- Glycerol => sn-Glycerol 3-phosphate. ATP + Glycerol <=> ADP + sn-Glycerol 3-phosphate (R00847, EC 2.7.1.30). Catalysed by glycerol kinase: BFG52_12335.
- 1,2-Diacyl-sn-glycerol => Phosphatidate. ATP + 1,2-Diacyl-sn-glycerol <=> ADP + Phosphatidate (R02240, EC 2.7.1.107). Catalysed by diacylglycerol kinase (ATP): BFG52_05640.
